MapMan bin: Protein homeostasis > ubiquitin-proteasome system > ubiquitin-fold protein conjugation > ubiquitin conjugation (ubiquitylation) > ubiquitin-ligase E3 activities > RING-domain E3 ligase activities > E3 ubiquitin ligase (PIR)
Species: Olea europaea
Database: MapMan bin assignment (PLAZA 5.0)
Identifier: 19.2.2.1.4.3.7
Parent bin: Protein homeostasis > ubiquitin-proteasome system > ubiquitin-fold protein conjugation > ubiquitin conjugation (ubiquitylation) > ubiquitin-ligase E3 activities > RING-domain E3 ligase activities

Genes assigned to this bin (6):
- Oeu049548.1
- Oeu044812.1
- Oeu026086.1
- Oeu011182.2
- Oeu029293.3
- Oeu026085.1
